Organism: Manihot esculenta
Source: PlantRegMap
Method: promoter motif matches that lie in conserved elements or pass the FunTFBS conservation filter

Targets with a functional binding site (FunTFBS) (13):
Manes.16G006700, Manes.04G095600, Manes.15G105900, Manes.09G100300, Manes.18G107200, Manes.02G041700, Manes.13G129500, Manes.15G147700, Manes.05G104700, Manes.08G168100, Manes.16G131900, Manes.04G030300, Manes.04G047500

Targets with a motif in a conserved element (81):
Manes.13G142900, Manes.02G182700, Manes.11G070400, Manes.06G176700, Manes.01G241400, Manes.13G000200, Manes.15G154500, Manes.14G002400, Manes.12G042000, Manes.S044500, Manes.13G025100, Manes.14G005100, Manes.13G141500, Manes.17G034900, Manes.02G045800, Manes.06G054300, Manes.05G108500, Manes.16G125300, Manes.16G062100, Manes.05G089900, Manes.13G147600, Manes.11G090400, Manes.01G242200, Manes.03G049500, Manes.12G035200,
Manes.05G050600, Manes.05G205700, Manes.18G074400, Manes.06G126700, Manes.02G147400, Manes.03G038200, Manes.12G097000, Manes.15G024200, Manes.17G003200, Manes.05G029500, Manes.08G093000, Manes.06G022800, Manes.15G049500, Manes.18G065800, Manes.05G026500, Manes.12G030700, Manes.11G014200, Manes.14G005000, Manes.12G150700, Manes.02G198000, Manes.13G031900, Manes.14G161900, Manes.03G047800, Manes.04G020100, Manes.18G061800,
Manes.S086900, Manes.14G045000, Manes.12G035300, Manes.14G153000, Manes.11G034100, Manes.14G078500, Manes.14G093100, Manes.16G067700, Manes.12G062700, Manes.02G101400, Manes.02G194100, Manes.02G177700, Manes.01G073000, Manes.07G025800, Manes.05G087800, Manes.06G108700, Manes.05G110000, Manes.17G108900, Manes.01G262000, Manes.13G133000, Manes.06G130300, Manes.11G035600, Manes.12G023300, Manes.15G028800, Manes.03G079100,
Manes.02G159500, Manes.16G046300, Manes.03G073800, Manes.08G124700, Manes.03G196800, Manes.05G026600

Regulon: Manes.12G086200 targets
